# ABC transporters - Mixta theicola
KEGG pathway mthi02010
Organism: Mixta theicola (Prokaryotes > Bacteria > Enterobacteria > Mixta)
Genes are placed on KEGG's reference pathway by orthology. The organism may not use every step.
Class: Environmental Information Processing > Membrane transport

[Interactions and regulation (reference wiring, genes placed by orthology)]
* Sulfate/Thiosulfate is linked to the complex of cysA_1 + cysW_1 + cysT + cysP (relation type not given).
* Orthophosphate is linked to the complex of pstB3/pstB + pstA_1/pstA_2 + pstC1/pstC + pstS_1/pstS_2 (relation type not given).
* L-Lysine/L-Arginine/L-Ornithine is linked to the complex of hisQ + hisM + hisP (relation type not given).
* L-Glutamine is linked to the complex of glnQ_1 + glnP + glnH (relation type not given).
* L-Histidine is linked to the complex of hisP + hisQ + hisM + argT (relation type not given).
* Taurine is linked to the complex of tauB + ssuC_2 + tauA (relation type not given).
* Alkanesulfonate is linked to the complex of ssuB + ssuC_1 + ssuA (relation type not given).
* L-Arginine is linked to the complex of artP + artQ + artM_2 + artI + artJ (relation type not given).
* L-Glutamate/L-Aspartate is linked to the complex of glnQ_2 + glnM_1 + gltK + gltI (relation type not given).
* Spermidine/Putrescine is linked to the complex of potA_1 + potB + ydcV_1 + potD (relation type not given).
* Thiamine is linked to the complex of thiQ + cysW_2 + thiB (relation type not given).
* Molybdate is linked to the complex of ylmA + cysA_2 + modB + modA (relation type not given).
* L-Cystine is linked to the complex of artM_1 + yecS + fliY (relation type not given).
* L-Amino acid is linked to the complex of glnQ_3 + yhdY + glnM_2 + yhdW (relation type not given).
* Lipoprotein is linked to the complex of lolD_1 + lolE/lolC (relation type not given).
* Putrescine is linked to the complex of ydcV_2 + potA_2 + potF + potH (relation type not given).
* Lipopolysaccharide is linked to the complex of lptB_2 + lptG + lptF (relation type not given).
* Heme is linked to the complex of ccmA + ccmB + ccmC (relation type not given).
* Maltose/Maltodextrin is linked to the complex of malK + malG + malF + malE (relation type not given).
* Betaine/Choline/L-Proline is linked to the complex of osmV/yehX + osmY_2 group (osmY_2, osmW, yehW, yehY) + osmX/yehZ (relation type not given).
* Galactose oligosaccharide/Cyclomaltodextrin/Maltodextrin is linked to malK (relation type not given).
* L-Valine/L-Leucine/L-Isoleucine is linked to the complex of livF_1/livF_3 + lptB_1/lptB_3 + livH_1/livH_3 + livH_2/livH_4 + braC/livJ (relation type not given).
* Mannitol/D-Sorbitol is linked to malK (relation type not given).
* D-Methionine is linked to the complex of metN_1 group (metN_1, metN_2, metN_3, metN_4) + metI_1 group (metI_1, metP_1, metI_2, metP_2) + metQ_1 group (metQ_1, metQ_2, metQ_3, C7M52_01095 [metQ]) (relation type not given).
* Urea is linked to livF_2 (relation type not given).
* Pectate/D-Galacturonate is linked to the complex of sugC + araQ_1 + lacF + yesO (relation type not given).
* Oligopeptide is linked to the complex of oppF_1 + oppD_1 + oppC + oppB + oppA_1/oppA_2/mppA (relation type not given).
* Dipeptide/Heme/5-Aminolevulinate is linked to the complex of oppF_3 + sapD_2 + dppC + dppB_2 + dppA (relation type not given).
* alpha,alpha-Trehalose/Maltose is linked to malK (relation type not given).
* Glutathione is linked to the complex of gsiA_2 + gsiD + gsiC + gsiB (relation type not given).
* Phospholipid is linked to the complex of mlaF + mlaE + mlaC + mlaD + mlaB (relation type not given).
* Vitamin B12 is linked to the complex of btuD + btuC + btuF_2 (relation type not given).
* Coelichelin/Fe-enterobactin is linked to fepB (relation type not given).
* Fe(III)hydroxamate is linked to the complex of fhuD + fhuB + fhuC (relation type not given).
* Zinc cation is linked to the complex of znuC + znuB + znuA (relation type not given).
* L-Arabinose is linked to the complex of araG + rbsC_2 + araF (relation type not given).
* Methyl beta-D-galactoside is linked to the complex of mglA + mglC + mglB (relation type not given).
* D-Xylose is linked to the complex of xylH + xylF (relation type not given).
* AI-2/D-Ribose/D-Xylose is linked to the complex of rbsA_3 + rbsC_3 + rbsB_2 (relation type not given).
* D-Galactofuranose is linked to the complex of ytfQ + rbsA_2 + yjfF/ytfT (relation type not given).
* Erythritol is linked to the complex of rbsA_1 + rbsC_1 + rbsB_1 (relation type not given).
* sn-Glycerol 3-phosphate is linked to the complex of ugpC_1/ugpC_2 + araQ_2/araQ_3 + ugpA_1/ugpA_2 + ugpB_1/ugpB_2 (relation type not given).

[Genes]
* cysP (C7M52_00583): Thiosulfate-binding protein [K02048]
* sbp (C7M52_03715): Sulfate-binding protein [K23163]
* cysT (C7M52_00584): Sulfate transport system permease protein CysT [K02046]
* cysW_1 (C7M52_00585): Sulfate transport system permease protein CysW [K02047]
* cysA_1 (C7M52_00586): Sulfate/thiosulfate import ATP-binding protein CysA [K02045; EC 7.3.2.3]
* tauA (C7M52_03145): Taurine-binding periplasmic protein [K15551]
* ssuC_2 (C7M52_03143): Putative aliphatic sulfonates transport permease protein SsuC [K15552]
* tauB (C7M52_03144): Taurine import ATP-binding protein TauB [K10831; EC 7.6.2.7]
* ssuA (C7M52_01976): Putative aliphatic sulfonates-binding protein [K15553]
* ssuC_1 (C7M52_01978): Putative aliphatic sulfonates transport permease protein SsuC [K15554]
* ssuB (C7M52_01979): Aliphatic sulfonates import ATP-binding protein SsuB [K15555; EC 7.6.2.14]
* modA (C7M52_02141): Molybdate-binding periplasmic protein [K02020]
* modB (C7M52_02140): Molybdenum transport system permease protein ModB [K02018]
* cysA_2 (C7M52_02139): Sulfate/thiosulfate import ATP-binding protein CysA [K02017; EC 7.3.2.5]
* ylmA (C7M52_02144): putative ABC transporter ATP-binding protein YlmA [K05776]
* thiB (C7M52_02710): Thiamine-binding periplasmic protein [K02064]
* cysW_2 (C7M52_02711): Sulfate transport system permease protein CysW [K02063]
* thiQ (C7M52_02712): Thiamine import ATP-binding protein ThiQ [K02062; EC 7.6.2.15]
* potD (C7M52_01826): Spermidine/putrescine-binding periplasmic protein [K11069]
* ydcV_1 (C7M52_01825): Inner membrane ABC transporter permease protein YdcV [K11070]
* potB (C7M52_01823): Spermidine/putrescine transport system permease protein PotB [K11071]
* potA_1 (C7M52_01822): Spermidine/putrescine import ATP-binding protein PotA [K11072; EC 7.6.2.11]
* potF (C7M52_02041): Putrescine-binding periplasmic protein [K11073]
* ydcV_2 (C7M52_02038): Inner membrane ABC transporter permease protein YdcV [K11074]
* potH (C7M52_02039): Putrescine transport system permease protein PotH [K11075]
* potA_2 (C7M52_02040): Spermidine/putrescine import ATP-binding protein PotA [K11076; EC 7.6.2.16]
* osmX (C7M52_01519): Osmoprotectant-binding protein OsmX [K05845]
* yehZ (C7M52_02092): Glycine betaine-binding protein YehZ [K05845]
* osmY_2 (C7M52_01518): Osmoprotectant import permease protein OsmY [K05846]
* osmW (C7M52_01520): Osmoprotectant import permease protein OsmW [K05846]
* yehW (C7M52_02089): Glycine betaine uptake system permease protein YehW [K05846]
* yehY (C7M52_02091): Glycine betaine uptake system permease protein YehY [K05846]
* osmV (C7M52_01521): Osmoprotectant import ATP-binding protein OsmV [K05847; EC 7.6.2.9]
* yehX (C7M52_02090): Glycine betaine uptake system ATP-binding protein YehX [K05847; EC 7.6.2.9]
* malE (C7M52_03900): Maltose-binding periplasmic protein [K10108]
* malF (C7M52_03899): Maltose transport system permease protein MalF [K10109]
* malG (C7M52_03898): Maltose transport system permease protein MalG [K10110]
* malK (C7M52_03901): Maltose/maltodextrin import ATP-binding protein MalK [K10111; EC 7.5.2.-]
* yesO (C7M52_02456): Putative ABC transporter substrate-binding protein YesO [K10192]
* lacF (C7M52_02459): Lactose transport system permease protein LacF [K10193]
* araQ_1 (C7M52_02458): L-arabinose transport system permease protein AraQ [K10194]
* sugC (C7M52_02457): Trehalose import ATP-binding protein SugC [K10195]
* mlaC (C7M52_02999): putative phospholipid-binding protein MlaC [K07323]
* mlaD (C7M52_03000): putative phospholipid ABC transporter-binding protein MlaD [K02067]
* mlaE (C7M52_03001): putative phospholipid ABC transporter permease protein MlaE [K02066]
* mlaB (C7M52_02998): putative phospholipid ABC transporter-binding protein MlaB [K07122]
* mlaF (C7M52_03002): putative phospholipid import ATP-binding protein MlaF [K02065]
* rbsB_2 (C7M52_03594): Ribose import binding protein RbsB [K10439]
* rbsC_3 (C7M52_03593): Ribose import permease protein RbsC [K10440]
* rbsA_3 (C7M52_03592): Ribose import ATP-binding protein RbsA [K10441; EC 7.5.2.7]
* rbsD_2 (C7M52_03591): D-ribose pyranase [K06726; EC 5.4.99.62]
* araF (C7M52_01541): L-arabinose-binding periplasmic protein [K10537]
* rbsC_2 (C7M52_01539): Ribose import permease protein RbsC [K10538]
* araG (C7M52_01540): Arabinose import ATP-binding protein AraG [K10539; EC 7.5.2.12]
* ytfQ (C7M52_01549): ABC transporter periplasmic-binding protein YtfQ [K23508]
* yjfF (C7M52_01546): Inner membrane ABC transporter permease protein YjfF [K23509]
* ytfT (C7M52_01547): Inner membrane ABC transporter permease protein YtfT [K23509]
* rbsA_2 (C7M52_01548): Ribose import ATP-binding protein RbsA [K10820; EC 7.5.2.9]
* mglB (C7M52_00864): D-galactose-binding periplasmic protein [K10540]
* mglC (C7M52_00866): Galactoside transport system permease protein MglC [K10541]
* mglA (C7M52_00865): Galactose/methyl galactoside import ATP-binding protein MglA [K10542; EC 7.5.2.11]
* xylF (C7M52_03404): D-xylose-binding periplasmic protein [K10543]
* xylH (C7M52_03406): Xylose transport system permease protein XylH [K10544]
* rbsB_1 (C7M52_00887): Ribose import binding protein RbsB [K17202]
* rbsC_1 (C7M52_00884): Ribose import permease protein RbsC [K17203]
* rbsA_1 (C7M52_00885): Ribose import ATP-binding protein RbsA [K17204]
* ugpB_1 (C7M52_02476): sn-glycerol-3-phosphate-binding periplasmic protein UgpB [K05813]
* ugpB_2 (C7M52_03240): sn-glycerol-3-phosphate-binding periplasmic protein UgpB [K05813]
* ugpA_1 (C7M52_02477): sn-glycerol-3-phosphate transport system permease protein UgpA [K05814]
* ugpA_2 (C7M52_03239): sn-glycerol-3-phosphate transport system permease protein UgpA [K05814]
* araQ_2 (C7M52_02478): L-arabinose transport system permease protein AraQ [K05815]
* araQ_3 (C7M52_03238): L-arabinose transport system permease protein AraQ [K05815]
* ugpC_1 (C7M52_02479): sn-glycerol-3-phosphate import ATP-binding protein UgpC [K05816; EC 7.6.2.10]
* ugpC_2 (C7M52_03237): sn-glycerol-3-phosphate import ATP-binding protein UgpC [K05816; EC 7.6.2.10]
* pstS_1 (C7M52_02373): Phosphate-binding protein PstS [K02040]
* pstS_2 (C7M52_03566): Phosphate-binding protein PstS [K02040]
* pstC1 (C7M52_00531): Phosphate transport system permease protein PstC 1 [K02037]
* pstC (C7M52_03565): Phosphate transport system permease protein PstC [K02037]
* pstA_1 (C7M52_00532): Phosphate transport system permease protein PstA [K02038]
* pstA_2 (C7M52_03564): Phosphate transport system permease protein PstA [K02038]
* pstB3 (C7M52_00533): Phosphate import ATP-binding protein PstB 3 [K02036; EC 7.3.2.1]
* pstB (C7M52_03563): Phosphate import ATP-binding protein PstB [K02036; EC 7.3.2.1]
* hisM (C7M52_00723): Histidine transport system permease protein HisM [K10015]
* hisQ (C7M52_00722): Histidine transport system permease protein HisQ [K10016]
* hisP (C7M52_00724): Histidine transport ATP-binding protein HisP [K10017; EC 7.4.2.1]
* argT (C7M52_00721): Lysine/arginine/ornithine-binding periplasmic protein [K10014]
* glnH (C7M52_02077): Glutamine-binding periplasmic protein [K10036]
* glnP (C7M52_02078): Glutamine transport system permease protein GlnP [K10037]
* glnQ_1 (C7M52_02079): Glutamine transport ATP-binding protein GlnQ [K10038; EC 7.4.2.1]
* artJ (C7M52_02035): ABC transporter arginine-binding protein 1 [K09996]
* artI (C7M52_02032): Putative ABC transporter arginine-binding protein 2 [K09997]
* artM_2 (C7M52_02034): Arginine ABC transporter permease protein ArtM [K09998]
* artQ (C7M52_02033): Arginine ABC transporter permease protein ArtQ [K09999]
* artP (C7M52_02031): Arginine transport ATP-binding protein ArtP [K10000; EC 7.4.2.1]
* gltI (C7M52_02222): Glutamate/aspartate import solute-binding protein [K10001]
* gltK (C7M52_02224): Glutamate/aspartate import permease protein GltK [K10002]
* glnM_1 (C7M52_02223): putative glutamine ABC transporter permease protein GlnM [K10003]
* glnQ_2 (C7M52_02225): Glutamine transport ATP-binding protein GlnQ [K10004; EC 7.4.2.1]
* yhdW (C7M52_03072): Putative amino-acid ABC transporter-binding protein YhdW [K09969]
* glnM_2 (C7M52_03073): putative glutamine ABC transporter permease protein GlnM [K09970]
* yhdY (C7M52_03074): Inner membrane amino-acid ABC transporter permease protein YhdY [K09971]
* glnQ_3 (C7M52_03075): Glutamine transport ATP-binding protein GlnQ [K09972; EC 7.4.2.1]
* fliY (C7M52_01078): L-cystine-binding protein FliY [K02424]
* yecS (C7M52_01079): L-cystine transport system permease protein YecS [K10009]
* artM_1 (C7M52_01080): Arginine transport ATP-binding protein ArtM [K10010; EC 7.4.2.1]
* braC (C7M52_01499): Leucine-, isoleucine-, valine-, threonine-, and alanine-binding protein [K01999]
* livJ (C7M52_03245): Leu/Ile/Val-binding protein [K01999]
* livH_2 (C7M52_01503): High-affinity branched-chain amino acid transport system permease protein LivH [K01997]
* livH_4 (C7M52_03244): High-affinity branched-chain amino acid transport system permease protein LivH [K01997]
* livH_1 (C7M52_01502): High-affinity branched-chain amino acid transport system permease protein LivH [K01998]
* livH_3 (C7M52_03243): High-affinity branched-chain amino acid transport system permease protein LivH [K01998]
* lptB_1 (C7M52_01501): Lipopolysaccharide export system ATP-binding protein LptB [K01995]
* lptB_3 (C7M52_03242): Lipopolysaccharide export system ATP-binding protein LptB [K01995]
* livF_1 (C7M52_01500): High-affinity branched-chain amino acid transport ATP-binding protein LivF [K01996]
* livF_3 (C7M52_03241): High-affinity branched-chain amino acid transport ATP-binding protein LivF [K01996]
* C7M52_01095: Membrane lipoprotein TpN32 [K02073]
* metQ_1 (C7M52_01491): Methionine-binding lipoprotein MetQ [K02073]
* metQ_2 (C7M52_02561): D-methionine-binding lipoprotein MetQ [K02073]
* metQ_3 (C7M52_03418): Methionine-binding lipoprotein MetQ [K02073]
* metI_1 (C7M52_01093): D-methionine transport system permease protein MetI [K02072]
* metP_1 (C7M52_01490): Methionine import system permease protein MetP [K02072]
* metI_2 (C7M52_02560): D-methionine transport system permease protein MetI [K02072]
* metP_2 (C7M52_03420): Methionine import system permease protein MetP [K02072]
* metN_1 (C7M52_01094): Methionine import ATP-binding protein MetN [K02071]
* metN_2 (C7M52_01489): Methionine import ATP-binding protein MetN [K02071]
* metN_3 (C7M52_02559): Methionine import ATP-binding protein MetN [K02071]
* metN_4 (C7M52_03421): Methionine import ATP-binding protein MetN [K02071]
* livF_2 (C7M52_02127): High-affinity branched-chain amino acid transport ATP-binding protein LivF [K11963]
* oppA_1 (C7M52_01290): Periplasmic oligopeptide-binding protein [K15580]
* oppA_2 (C7M52_01291): Periplasmic oligopeptide-binding protein [K15580]
* mppA (C7M52_01376): Periplasmic murein peptide-binding protein [K15580]
* oppB (C7M52_01292): Oligopeptide transport system permease protein OppB [K15581]
* oppC (C7M52_01293): Oligopeptide transport system permease protein OppC [K15582]
* oppD_1 (C7M52_01294): Oligopeptide transport ATP-binding protein OppD [K15583]
* oppF_1 (C7M52_01295): Oligopeptide transport ATP-binding protein OppF [K10823]
* dppA (C7M52_03364): Periplasmic dipeptide transport protein [K12368]
* dppB_2 (C7M52_03363): Dipeptide transport system permease protein DppB [K12369]
* dppC (C7M52_03362): Dipeptide transport system permease protein DppC [K12370]
* sapD_2 (C7M52_03361): Peptide transport system ATP-binding protein SapD [K12371]
* oppF_3 (C7M52_03360): Oligopeptide transport ATP-binding protein OppF [K12372]
* sapA (C7M52_01362): Peptide transport periplasmic protein SapA [K19226]
* sapB (C7M52_01361): Putrescine export system permease protein SapB [K19227]
* sapC (C7M52_01360): Peptide transport system permease protein SapC [K19228]
* sapD_1 (C7M52_01359): Putrescine export system ATP-binding protein SapD [K19229]
* sapF (C7M52_01358): Peptide transport system ATP-binding protein SapF [K19230]
* gsiB (C7M52_02061): Glutathione-binding protein GsiB [K13889]
* gsiC (C7M52_02060): Glutathione transport system permease protein GsiC [K13890]
* gsiD (C7M52_02059): Glutathione transport system permease protein GsiD [K13891]
* gsiA_2 (C7M52_02062): Glutathione import ATP-binding protein GsiA [K13892]
* appA (C7M52_00829): Oligopeptide-binding protein AppA [K13893]
* yejB (C7M52_00828): Inner membrane ABC transporter permease protein YejB [K13894]
* yejE (C7M52_00827): Inner membrane ABC transporter permease protein YejE [K13895]
* gsiA_1 (C7M52_00826): Glutathione import ATP-binding protein GsiA [K13896]
* fepB (C7M52_00779): Ferrienterobactin-binding periplasmic protein [K23185]
* fhuD (C7M52_02604): Iron(3+)-hydroxamate-binding protein FhuD [K23227]
* fhuB (C7M52_02603): Iron(3+)-hydroxamate import system permease protein FhuB [K23228]
* fhuC (C7M52_02605): Iron(3+)-hydroxamate import ATP-binding protein FhuC [K10829; EC 7.2.2.16]
* btuF_2 (C7M52_02598): Vitamin B12-binding protein [K06858]
* btuC (C7M52_01606): Vitamin B12 import system permease protein BtuC [K06073]
* btuD (C7M52_01604): Vitamin B12 import ATP-binding protein BtuD [K06074; EC 7.6.2.8]
* znuA (C7M52_01185): High-affinity zinc uptake system protein ZnuA [K09815]
* znuB (C7M52_01183): High-affinity zinc uptake system membrane protein ZnuB [K09816]
* znuC (C7M52_01184): Zinc import ATP-binding protein ZnuC [K09817; EC 7.2.2.20]
* lolE (C7M52_01837): Lipoprotein-releasing system transmembrane protein LolE [K09808]
* lolC (C7M52_01839): Lipoprotein-releasing system transmembrane protein LolC [K09808]
* lolD_1 (C7M52_01838): Lipoprotein-releasing system ATP-binding protein LolD [K09810; EC 7.6.2.-]
* ccmD (C7M52_00682): Heme exporter protein D [K02196]
* ccmC (C7M52_00681): Heme exporter protein C [K02195]
* ccmB (C7M52_00680): Heme exporter protein B [K02194]
* ccmA (C7M52_00679): Cytochrome c biogenesis ATP-binding export protein CcmA [K02193; EC 7.6.2.5]
* lptF (C7M52_02938): Lipopolysaccharide export system permease protein LptF [K07091]
* lptG (C7M52_02937): Lipopolysaccharide export system permease protein LptG [K11720]
* lptB_2 (C7M52_03008): Lipopolysaccharide export system ATP-binding protein LptB [K06861; EC 7.5.2.5]
* ftsX (C7M52_03248): Cell division protein FtsX [K09811]
* ftsE (C7M52_03249): Cell division ATP-binding protein FtsE [K09812]
* msbA (C7M52_01997): Lipid A export ATP-binding/permease protein MsbA [K11085; EC 7.5.2.6]
* yheI (C7M52_02324): putative multidrug resistance ABC transporter ATP-binding/permease protein YheI [K18889]
* mdlB (C7M52_02323): Multidrug resistance-like ATP-binding protein MdlB [K18890]
* hlyB (C7M52_03555): Alpha-hemolysin translocation ATP-binding protein HlyB [K13409]
* C7M52_03317: Putative multidrug export ATP-binding/permease protein [K18893]
* apxIB (C7M52_00799): Toxin RTX-I translocation ATP-binding protein [K12541]
* prsD (C7M52_03740): Type I secretion system ATP-binding protein PrsD [K12536]
* C7M52_02016: Putative multidrug export ATP-binding/permease protein [K16012]
* cydD (C7M52_02015): ATP-binding/permease protein CydD [K16013]
* macB (C7M52_00588): Macrolide export ATP-binding/permease protein MacB [K05685; EC 7.6.2.-]
* yojI (C7M52_00805): ABC transporter ATP-binding/permease protein YojI [K06159]
